# Carbon fixation pathways in prokaryotes - Agrobacterium radiobacter
KEGG pathway arai00720
Organism: Agrobacterium radiobacter (Prokaryotes > Bacteria > Alphaproteobacteria > Agrobacterium)
Projected from a reference pathway through KEGG orthologs, so not all of it need apply to this organism.
Only part of this genome's gene assignments is listed here.
Class: Metabolism > Energy metabolism

[Reductive citrate cycle (Arnon-Buchanan cycle) (module M00173, partly present)]
1) Acetyl-CoA => Pyruvate. Reaction R01196 or R10866.
2) Pyruvate => Phosphoenolpyruvate. ATP + Pyruvate + Orthophosphate <=> AMP + Phosphoenolpyruvate + Diphosphate (R00206, EC 2.7.9.1). Catalysed by pyruvate, orthophosphate dikinase: ppdK (ACN9MK_02200).
3) Phosphoenolpyruvate => Oxaloacetate. Reaction R00345.
- Alternative to steps 2-3: Pyruvate => Oxaloacetate. ATP + Pyruvate + HCO3- <=> ADP + Orthophosphate + Oxaloacetate (R00344, EC 6.4.1.1). Catalysed by pyruvate carboxylase: pyc (ACN9MK_12055).
4) Oxaloacetate => (S)-Malate. (S)-Malate + NAD+ <=> Oxaloacetate + NADH + H+ (R00342, EC 1.1.1.37). Catalysed by malate dehydrogenase: mdh (ACN9MK_11610).
5) (S)-Malate <=> Fumarate. (S)-Malate <=> Fumarate + H2O (R01082, EC 4.2.1.2). Catalysed by fumarate hydratase, class II: fumC (ACN9MK_06465).
6) Fumarate <=> Succinate. Quinone + Succinate <=> Hydroquinone + Fumarate (R02164, EC 1.3.5.1). Catalysed by succinate dehydrogenase flavoprotein subunit: sdhA (ACN9MK_11630); succinate dehydrogenase membrane anchor subunit: sdhD (ACN9MK_11635).
7) Succinate => Succinyl-CoA. ATP + Succinate + CoA <=> ADP + Orthophosphate + Succinyl-CoA (R00405, EC 6.2.1.5). Catalysed by succinyl-CoA synthetase alpha subunit: sucD (ACN9MK_11600); succinyl-CoA synthetase beta subunit: sucC (ACN9MK_11605).
8) Succinyl-CoA => 2-Oxoglutarate. Reaction R01197.
9) 2-Oxoglutarate => Isocitrate. Reaction R00267.
10) Isocitrate => cis-Aconitate. Isocitrate <=> cis-Aconitate + H2O (R01900, EC 4.2.1.3). Catalysed by aconitate hydratase A / 2-methylisocitrate dehydratase: acnA (ACN9MK_11840).
11) cis-Aconitate => Citrate. Citrate <=> cis-Aconitate + H2O (R01325, EC 4.2.1.3). Catalysed by aconitate hydratase A / 2-methylisocitrate dehydratase: acnA.
12) Citrate => (3S)-Citryl-CoA. Reaction R01322.
13) (3S)-Citryl-CoA => Oxaloacetate + Acetyl-CoA. Reaction R00354.

[Further reactions]
- Acetyl-CoA => Malonyl-CoA. ATP + Acetyl-CoA + HCO3- <=> ADP + Orthophosphate + Malonyl-CoA (R00742, EC 6.4.1.2). Catalysed by acetyl-CoA carboxylase, biotin carboxylase subunit: accC (ACN9MK_05185), accC (ACN9MK_19595); acetyl-CoA carboxylase carboxyl transferase subunit beta: accD (ACN9MK_12695); acetyl-CoA carboxylase biotin carboxyl carrier protein: accB (ACN9MK_05190), accB (ACN9MK_19600).
- (R)-Methylmalonyl-CoA <=> Succinyl-CoA (R00833, EC 5.4.99.2). Catalysed by methylmalonyl-CoA mutase: scpA (ACN9MK_20900).
- Acetate => Acetyl-CoA. ATP + Acetate + CoA <=> AMP + Diphosphate + Acetyl-CoA (R00235, EC 6.2.1.1). Catalysed by acetyl-CoA synthetase: acs (ACN9MK_12145).
